Glycerol degradation via glycerol kinase pathway in Pyricularia oryzae 70-15

Class: Polyol metabolism. Proteins placed by automatic annotation (unreviewed entries).

Other members. Genes: MGG_01281 (G4MY61), MGG_10005 (G4N9E1)
